Galactose metabolism in Zingiber officinale

Class: Carbohydrate metabolism. Proteins placed by automatic annotation (unreviewed entries).

Member: UDP-glucose 4-epimerase (EC 5.1.3.2). Genes: ZIOFF_022656 (A0A8J5LHD4), ZIOFF_019223 (A0A8J5LMR4)
  UDP-alpha-D-glucose = UDP-alpha-D-galactose [RHEA:22168]
